biotin biosynthesis from 8-amino-7-oxononanoate I

Organism: Quercus lobata
Source: ValleyoakCyc enzyme list, placed on PMN pathways by enzyme name (computationally predicted pathway/genome database)

Identifier: PWY0-1507
Synonyms: biotin biosynthesis from 7-keto-8-aminopelargonate
Pathway class: Biotin Biosynthesis
Linked pathways: (8S)-8-amino-7-oxononanoate -> 8-amino-7-oxononanoate biosynthesis I; (8S)-8-amino-7-oxononanoate -> 8-amino-7-oxononanoate biosynthesis I
Evidence in the reference record: experimental

Summary (from the reference record of this pathway):
General information: biotin is a water soluble, heterocyclic cofactor for a small number of enzymes that facilitate the transfer of CO2 during carboxylation, decarboxylation and transcarboxylation reactions involved in fatty acid and carbohydrate metabolism [PMID 11706201, 15012185]. The biotin-requiring enzymes identified so far (including acetyl-CoA carboxylase, CPLX-6021, propionyl-CoA carboxylase, and pyruvate carboxylase) play essential roles in cell metabolism [PMID 8676868]. Biotin may also have functions in metabolism other than its mere catalytic role as an enzyme cofactor. It has been shown that biotin also carries out non-catalytic functions in the expression of methylcrotonyl-CoA carboxylase in Arabidopsis biotin-auxotroph mutants, by modulating and regulating gene expression [PMID 12644697]. Biotin biosynthesis is found in plants, bacteria (see BIOTIN-SYNTHESIS-PWY) and certain fungi. Although animals and most fungi cannot synthesize their own biotin, a daily intake is required for normal growth and development [PMID 11322938]. The biotin biosynthetic pathway has been explored in detail in bacteria (BIOTIN-SYNTHESIS-PWY). The ongoing success in sequencing whole genomes from other organisms has provided evidence that the general steps in bacterial biotin synthesis are conserved in plants [PMID 11322938]. About this pathway: The biotin pathway has been investigated using biotin-auxotroph mutants of bacteria and Arabidopsis thaliana. In Arabidopsis it could be shown that two enzymes correspond to certain mutations bio1 which has been shown to encode the biotin biosynthetic enzyme 7, 8-diaminopelargonic acid aminotransferase [PMID 8676868] and bio2 which encodes for the biotin synthase [PMID 8680961]. Biotin synthase is regarded as a key enzyme of the pathway. Despite of extensive studies the catalytic mechanism of this last step remains enigmatic and all the components involved in the reaction are not known yet. The reaction involves the insertion of a sulfur atom between the C 6 and C 9 of the imidazolidone ring of dethiobiotin and requires S-adenosyl-methionine (AdoMet) and a physiological reduction system to assemble the thiophene ring of biotin [PMID 0009501126]. During the reaction a radical species is generated by the reductive cleavage of AdoMet to introduce sulfur into dethiobiotin [PMID 11322938, 12714594]. The source of the sulfur in plants is not yet established but it has been proposed that biotin synthase itself may act as immediate sulfur donor hence proposing that biotin synthase is a reactant as well as a catalyst [PMID 9920791]. However, the biotin synthase activity could be clearly demonstrated in Arabidopsis utilizing the synthase and accessory proteins from E. coli [PMID 11706201]. It has been shown that mitochondrial components are necessary for the function of the enzyme, acting similar to the flavodoxin reduction system found in E. coli. The mitochondrial components identified were adrenodoxin, adrenodoxin reductase and cystein desulfurase (Nfs1) which proved to be essential for the plant biotin synthase reaction and accommodates the cellular location of the enzyme [PMID 12714594]. While the plant pathway is very similar to the bacterial one, a stable intermediate (9-mercaptodethiobiotin) was identified from cell cultures of lavender which differs from the pathway found in bacterial cells [PMID 8223585]. This compound is involved in the last step in biotin biosynthesis. The reaction, catalyzed by biotin synthase, is very complex and not yet fully understood. Furthermore, biotin synthase is the only enzyme of the pathway which has been investigated in plants on the molecular level [PMID 8680961, 9428635, 11706201, 12714594]. The enzyme catalyzing the first committed step of the biotin biosynthesis, i.e. 8-amino-7-oxononanoate synthase (AtbioF) is localised in the cytosol and not in the mitochondrium as is the last enzyme of the pathway biotin synthase. That strongly indicates that this pathway is compartimentalized which is also in contrast to the bacterial variant [PMID 16299174]. This complex spatial organization of biotin metabolism is comparable to the tetrahydrofolate biosynthesis (tetrahydrofolate biosynthesis II), another vitamin synthesized only by plants and microorganisms.

Steps:
1. S-adenosyl-L-methionine + (8S)-8-amino-7-oxononanoate <=> S-adenosyl-4-methylsulfanyl-2-oxobutanoate + (7R,8S)-diaminononanoate (EC 2.6.1.62; DAPASYN-RXN)
   enzyme: 7,8-diaminopelargonic acid synthase, encoded by QL02P097286, QL02P097337
2. (7R,8S)-diaminononanoate + CO2 + ATP => dethiobiotin + phosphate + ADP + 3 H+ (EC 6.3.3.3; DETHIOBIOTIN-SYN-RXN)
   enzyme: dethiobiotin synthetase, encoded by QL02P097286, QL02P097337
3. 2 S-adenosyl-L-methionine + a sulfurated [sulfur carrier] + dethiobiotin + 2 reduced [2Fe-2S] ferredoxin => an unsulfurated [sulfur carrier] + biotin + 2 5'-deoxyadenosine + 2 L-methionine + 2 oxidized [2Fe-2S] ferredoxin (EC 2.8.1.6; 2.8.1.6-RXN)
   enzyme: biotin synthase, encoded by QL05P003034, QL05P003127, QL06P038221, QL10P015858, QL10P047743, QL02P060631, QL11P002795, QL12P030498

Genes (10): QL02P097286, BIO1, QL05P003034, QL05P003127, NFS1, QL10P015858, BIO2, QL02P060631, QL11P002795, QL12P030498
